EMBL GEMs Weeksella virosa DSM 16922: Histidine metabolism
Organism: Weeksella virosa DSM 16922
5 reactions and 6 genes.
The model file names no subsystems; reactions are grouped by the subsystem or pathway that their identifiers have in BiGG, VMH, KEGG or MetaCyc, so a group may be only a fragment of its pathway.

reaction | equation | compartment | EC | gene rule | PMID
Histidase r | L-Histidine => Ammonium + Urocanate | cytosol | 4.3.1.3 | WP_013598288.1 or WP_013598637.1 | -
Urocanase | H2O + Urocanate => 4-Imidazolone-5-propanoate | cytosol | 4.2.1.49 | WP_013597923.1 | -
Imidazolonepropionase | H2O + 4-Imidazolone-5-propanoate => H+ + N-Formimidoyl-L-glutamate | cytosol | 3.5.2.7 | WP_013597490.1 | -
Formimidoylglutamase | H+ + H2O + N-Formimidoyl-L-glutamate => L-Glutamate + Formamide | cytosol | 3.5.3.8 | WP_013598223.1 | -
Phosphoribosylpyrophosphate synthetase | ATP + Alpha-D-Ribose 5-phosphate <=> AMP + H+ + 5-Phospho-alpha-D-ribose 1-diphosphate | cytosol | 2.7.6.1 | WP_013597984.1 | -

Genes: WP_013598223.1, WP_013598288.1, WP_013598637.1, WP_013597490.1, WP_013597984.1, WP_013597923.1